Organism: Flavobacterium aurantiibacter. Proteins placed by automatic annotation (unreviewed entries).

Sub-pathway: 1,4-dihydroxy-2-naphthoate from chorismate
Step 2 of 7: 2-succinyl-5-enolpyruvyl-6-hydroxy-3-cyclohexene-1-carboxylic-acid synthase (EC 2.2.1.9). Genes: menD (CHX27_06055, A0A255ZVA0)
  isochorismate + 2-oxoglutarate + H(+) = 5-enolpyruvoyl-6-hydroxy-2-succinyl-cyclohex-3-ene-1-carboxylate + CO2 [RHEA:25593]
Step 6 of 7: 1,4-dihydroxy-2-naphthoyl-CoA synthase (EC 4.1.3.36). Genes: menB (CHX27_06065, A0A255ZVN2)
  2-succinylbenzoyl-CoA + H(+) = 1,4-dihydroxy-2-naphthoyl-CoA + H2O [RHEA:26562]

Pathway: 1,4-dihydroxy-2-naphthoate biosynthesis (quinol/quinone metabolism) in Flavobacterium aurantiibacter.
